# Glutathione metabolism - Neorickettsia helminthoeca
KEGG pathway nhm00480
Organism: Neorickettsia helminthoeca (Prokaryotes > Bacteria > Alphaproteobacteria > Neorickettsia)
Genes are placed on KEGG's reference pathway by orthology. The organism may not use every step.
Only part of this genome's gene assignments is listed here.
Class: Metabolism > Metabolism of other amino acids

## Glutathione biosynthesis, glutamate => glutathione (module M00118, complete in this genome)
1. L-Glutamate => gamma-L-Glutamyl-L-cysteine. ATP + L-Glutamate + L-Cysteine <=> ADP + Orthophosphate + gamma-L-Glutamyl-L-cysteine (R00894, EC 6.3.2.2). Catalysed by glutamate---cysteine ligase: gshA (NHE_0290).
2. gamma-L-Glutamyl-L-cysteine => Glutathione. ATP + gamma-L-Glutamyl-L-cysteine + Glycine <=> ADP + Orthophosphate + Glutathione (R00497, EC 6.3.2.3). Catalysed by glutathione synthase: NHE_0171.

## Further reactions
  Cys-Gly => Glycine + L-Cysteine. Cys-Gly + H2O <=> L-Cysteine + Glycine (R00899, EC 3.4.11.1). Catalysed by leucyl aminopeptidase: NHE_0449.
  R-S-Cysteinylglycine => S-Substituted L-cysteine + Glycine. R-S-Cysteinylglycine + H2O <=> S-Substituted L-cysteine + Glycine (R04951, EC 3.4.11.1). Catalysed by leucyl aminopeptidase: NHE_0449.
  NADP+ => NADPH. Isocitrate + NADP+ <=> 2-Oxoglutarate + CO2 + NADPH + H+ (R00267, EC 1.1.1.42). Catalysed by isocitrate dehydrogenase: icd (NHE_0156).

## Modules complete in this genome
  Glutathione biosynthesis, glutamate => glutathione (M00118)
